Organism: Sorghum bicolor
Source: MapMan bin assignment (PLAZA 5.0)

Subunit beta (2):
- LOC8068032 (ATP synthase subunit beta, mitochondrial)
- LOC110430260 (ATP synthase subunit beta, mitochondrial)

Subunit gamma (1):
- LOC8085308 (ATP synthase subunit gamma, mitochondrial)

Subunit delta/OSCP (1):
LOC8071801

Subunit delta_ (1):
- LOC8077470 (ATP synthase subunit delta', mitochondrial)

Subunit epsilon (1):
- LOC8054361 (ATP synthase subunit epsilon, mitochondrial)

MapMan bin: Cellular respiration > oxidative phosphorylation > ATP synthase complex > peripheral MF1 subcomplex
Identifier: 2.4.6.2
Parent bin: Cellular respiration > oxidative phosphorylation > ATP synthase complex
Child terms with annotated genes: Cellular respiration > oxidative phosphorylation > ATP synthase complex > peripheral MF1 subcomplex > subunit beta (2); Cellular respiration > oxidative phosphorylation > ATP synthase complex > peripheral MF1 subcomplex > subunit gamma (1); Cellular respiration > oxidative phosphorylation > ATP synthase complex > peripheral MF1 subcomplex > subunit delta/OSCP (1); Cellular respiration > oxidative phosphorylation > ATP synthase complex > peripheral MF1 subcomplex > subunit delta_ (1); Cellular respiration > oxidative phosphorylation > ATP synthase complex > peripheral MF1 subcomplex > subunit epsilon (1)
